IMP biosynthesis via salvage pathway in Cellulosimicrobium funkei

Class: Purine metabolism. Proteins placed by automatic annotation (unreviewed entries).

Sub-pathway: IMP from hypoxanthine
Step 1 of 1: hypoxanthine phosphoribosyltransferase (EC 2.4.2.8). Genes: SAMN05518682_3349 (A0A1N6UZI3)
  IMP + diphosphate = hypoxanthine + 5-phospho-alpha-D-ribose 1-diphosphate [RHEA:17973]
  GMP + diphosphate = guanine + 5-phospho-alpha-D-ribose 1-diphosphate [RHEA:25424]
